Vibrio parahaemolyticus XMO116
==============================

Carbohydrate-active enzymes of this genome, by CAZy family (locus or protein name [GenBank protein]).
Taxonomy ID: 670
Lineage: cellular organisms; Bacteria; Pseudomonadati; Pseudomonadota; Gammaproteobacteria; Vibrionales; Vibrionaceae; Vibrio; Vibrio harveyi group
Glycoside Hydrolases (GH) in 57 proteins; GlycosylTransferases (GT) in 34 proteins; Carbohydrate Esterases (CE) in 3 proteins; Auxiliary Activitys (AA) in 2 proteins; Carbohydrate-Binding Modules (CBM) in 20 proteins

GH1
  H9J98_16605 (AscB) [UPR22988.1]
GH2
  H9J98_03780 (EbgA) [UPR21223.1]
  H9J98_23795 [UPR22766.1]
  H9J98_06685 [UPR21763.1]
GH3
  H9J98_13495 (NagZ) [UPR20047.1]
GH4
  H9J98_02460 [UPR20999.1]
  H9J98_17670 [UPR23184.1]
GH5
  H9J98_03815 [UPR21230.1]
GH8
  H9J98_12030 (BcsZ) [UPR19793.1]
GH9
  H9J98_03370 [UPR21146.1]
GH13
  H9J98_00040 [UPR20590.1]
  H9J98_19580 [UPR23545.1]
  H9J98_21015 (AmyS) [UPR22242.1]
  H9J98_17925 [UPR23231.1]
  H9J98_18300 [UPR23302.1]
  H9J98_18430 [UPR23325.1]
  H9J98_12595 (TreC) [UPR19881.1]
GH18
  H9J98_23050 [UPR22627.1]
GH18+CBM5
  H9J98_17160 [UPR23089.1]
GH19+CBM5
  H9J98_13115 [UPR19981.1]
GH20
  H9J98_03360 [UPR21144.1]
  H9J98_12280 [UPR19842.1]
GH23
  H9J98_02590 (MltC) [UPR21005.1]
  H9J98_13440 [UPR22151.1]
  H9J98_12820 (MltF) [UPR19926.1]
  H9J98_24250 [UPR22855.1]
  H9J98_13465 (SltY) [UPR20041.1]
GH23+CBM50+CBM50+CBM50
  H9J98_04315 [UPR21324.1]
GH32
  H9J98_23545 [UPR22719.1]
GH36
  H9J98_10080 [UPR19429.1]
  H9J98_06700 [UPR21766.1]
GH42
  H9J98_06770 [UPR21779.1]
GH53
  H9J98_06735 [UPR21772.1]
  H9J98_06765 [UPR21778.1]
GH63
  H9J98_17000 (YgjK) [UPR23058.1]
GH73
  H9J98_12150 (FlgJ) [UPR19817.1]
GH77
  H9J98_18285 (MalQ) [UPR23300.1]
GH92
  H9J98_24075 [UPR22820.1]
  H9J98_24060 [UPR22817.1]
  H9J98_24080 [UPR22821.1]
  H9J98_24065 [UPR22818.1]
  H9J98_24070 [UPR22819.1]
GH94
  H9J98_03355 [UPR21143.1]
GH102
  H9J98_03955 (MltA) [UPR21255.1]
GH103
  H9J98_11705 [UPR19728.1]
GHnc
  H9J98_08225 [UPR22025.1]
  H9J98_11510 [UPR19692.1]
  H9J98_24905 [UPR23852.1]
  H9J98_03075 [UPR21089.1]
  H9J98_05565 (MltG) [UPR21562.1]
  H9J98_12555 [UPR19874.1]
GT1
  H9J98_14520 [UPR20234.1]
GT2
  H9J98_15115 [UPR20347.1]
  H9J98_15305 [UPR20383.1]
  H9J98_12040 (BcsA) [UPR19795.1]
  H9J98_15300 [UPR20382.1]
  H9J98_07880 [UPR21961.1]
  H9J98_11565 [UPR19703.1]
  H9J98_05705 [UPR21590.1]
GT4
  H9J98_07920 [UPR21969.1]
  H9J98_19300 [UPR23490.1]
  H9J98_19315 [UPR23763.1]
  H9J98_07885 [UPR21962.1]
  H9J98_07915 [UPR21968.1]
  H9J98_15105 [UPR20345.1]
  H9J98_07910 [UPR21967.1]
  H9J98_15110 [UPR20346.1]
GT5
  H9J98_10670 (GlgA) [UPR19543.1]
GT9
  H9J98_15180 (WaaF) [UPR20360.1]
  H9J98_15295 [UPR20381.1]
GT19
  H9J98_04270 (LpxB) [UPR21315.1]
GT25
  H9J98_15320 [UPR22168.1]
GT28
  H9J98_13895 (MurG) [UPR20124.1]
GT30
  H9J98_15185 (WaaA) [UPR20361.1]
GT35
  H9J98_18280 [UPR23299.1]
GT51
  H9J98_18295 (MtgA) [UPR23301.1]
  H9J98_01685 [UPR20863.1]
  H9J98_03305 (MrcB) [UPR21133.1]
GT100
  H9J98_15190 [UPR20362.1]
GT119
  H9J98_13900 (FtsW) [UPR20125.1]
  H9J98_12550 (RodA) [UPR19873.1]
  H9J98_17340 (RodA) [UPR23123.1]
GT121
  H9J98_07900 [UPR21965.1]
GT134
  H9J98_15120 (WzY) [UPR20348.1]
GTnc
  H9J98_07895 [UPR21964.1]
CE4+CBM12+CBM12
  H9J98_02440 (CoD) [UPR20995.1]
CE9
  H9J98_11920 (NagA) [UPR19771.1]
CE11
  H9J98_13870 (LpxC) [UPR20119.1]
AA10+CBM5
  H9J98_17050 [UPR23068.1]
AA10+CBM73
  H9J98_18400 (GbpA) [UPR23320.1]
CBM5+CBM73
  H9J98_08565 [UPR19143.1]
CBM5+CBM73+GH18
  H9J98_04105 [UPR21283.1]
CBM5+GH18+CBM5
  H9J98_21865 [UPR22400.1]
CBM34+GH13
  H9J98_05430 (MalZ) [UPR21536.1]
CBM41+CBM48+GH13
  H9J98_17935 (PulA) [UPR23233.1]
CBM48+GH13
  H9J98_18290 (GlgB) [UPR23753.1]
  H9J98_17905 (GlgX) [UPR23228.1]
CBM50
  H9J98_16155 [UPR20536.1]
  H9J98_02945 [UPR21073.1]
CBM50+CBM50+CBM50
  H9J98_01375 [UPR20803.1]
CBM69
  H9J98_17920 [UPR23752.1]